# Carbohydrate metabolism > nucleotide sugar biosynthesis > GDP-L-fucose biosynthesis > de novo biosynthesis

Organism: Beta vulgaris subsp. vulgaris
Source: MapMan bin assignment (MapMan store resource 534)

Carbohydrate metabolism > nucleotide sugar biosynthesis > GDP-L-fucose biosynthesis > de novo biosynthesis > GDP-D-mannose 4,6-dehydratase (MUR1) (1):
- bv1_016790_mfem

Carbohydrate metabolism > nucleotide sugar biosynthesis > GDP-L-fucose biosynthesis > de novo biosynthesis > GDP-L-fucose synthase (1):
bv8_191810_uewr

Identifier: 3.13.2.1
Parent bin: Carbohydrate metabolism > nucleotide sugar biosynthesis > GDP-L-fucose biosynthesis
Child terms with annotated genes: Carbohydrate metabolism > nucleotide sugar biosynthesis > GDP-L-fucose biosynthesis > de novo biosynthesis > GDP-D-mannose 4,6-dehydratase (MUR1) (1); Carbohydrate metabolism > nucleotide sugar biosynthesis > GDP-L-fucose biosynthesis > de novo biosynthesis > GDP-L-fucose synthase (1)
